# Thhalv10025867m.g targets (part 4 of 4)

Organism: Eutrema salsugineum
Source: PlantRegMap
Method: promoter scan with the factor's binding motif, no further support

Genes with the motif in their promoter, continued:
Thhalv10022298m.g Thhalv10022304m.g Thhalv10022307m.g Thhalv10022318m.g Thhalv10022324m.g Thhalv10022328m.g Thhalv10022332m.g Thhalv10022336m.g Thhalv10022340m.g Thhalv10022346m.g Thhalv10022347m.g Thhalv10022356m.g Thhalv10022368m.g Thhalv10022373m.g Thhalv10022379m.g Thhalv10022380m.g Thhalv10022384m.g Thhalv10022385m.g Thhalv10022386m.g Thhalv10022415m.g Thhalv10022417m.g Thhalv10022420m.g Thhalv10022423m.g Thhalv10022424m.g Thhalv10022425m.g
Thhalv10022427m.g Thhalv10022429m.g Thhalv10022436m.g Thhalv10022442m.g Thhalv10022456m.g Thhalv10022462m.g Thhalv10022467m.g Thhalv10022475m.g Thhalv10022476m.g Thhalv10022482m.g Thhalv10022483m.g Thhalv10022503m.g Thhalv10022507m.g Thhalv10022512m.g Thhalv10022519m.g Thhalv10022520m.g Thhalv10022521m.g Thhalv10022525m.g Thhalv10022531m.g Thhalv10022532m.g Thhalv10022538m.g Thhalv10022540m.g Thhalv10022543m.g Thhalv10022548m.g Thhalv10022551m.g
Thhalv10022552m.g Thhalv10022553m.g Thhalv10022561m.g Thhalv10022562m.g Thhalv10022563m.g Thhalv10022573m.g Thhalv10022576m.g Thhalv10022587m.g Thhalv10022593m.g Thhalv10022600m.g Thhalv10022604m.g Thhalv10022608m.g Thhalv10022609m.g Thhalv10022612m.g Thhalv10022615m.g Thhalv10022620m.g Thhalv10022628m.g Thhalv10022635m.g Thhalv10022639m.g Thhalv10022641m.g Thhalv10022658m.g Thhalv10022660m.g Thhalv10022673m.g Thhalv10022687m.g Thhalv10022689m.g
Thhalv10022691m.g Thhalv10022701m.g Thhalv10022705m.g Thhalv10022707m.g Thhalv10022708m.g Thhalv10022713m.g Thhalv10022720m.g Thhalv10022723m.g Thhalv10022725m.g Thhalv10022742m.g Thhalv10022745m.g Thhalv10022749m.g Thhalv10022752m.g Thhalv10022753m.g Thhalv10022756m.g Thhalv10022762m.g Thhalv10022771m.g Thhalv10022774m.g Thhalv10022780m.g Thhalv10022789m.g Thhalv10022793m.g Thhalv10022794m.g Thhalv10022797m.g Thhalv10022799m.g Thhalv10022809m.g
Thhalv10022818m.g Thhalv10022821m.g Thhalv10022822m.g Thhalv10022827m.g Thhalv10022837m.g Thhalv10022854m.g Thhalv10022856m.g Thhalv10022857m.g Thhalv10022861m.g Thhalv10022862m.g Thhalv10022865m.g Thhalv10022868m.g Thhalv10022880m.g Thhalv10022888m.g Thhalv10022911m.g Thhalv10022919m.g Thhalv10022929m.g Thhalv10022959m.g Thhalv10022969m.g Thhalv10022977m.g Thhalv10022981m.g Thhalv10022996m.g Thhalv10023012m.g Thhalv10023013m.g Thhalv10023020m.g
Thhalv10023022m.g Thhalv10023023m.g Thhalv10023027m.g Thhalv10023031m.g Thhalv10023041m.g Thhalv10023044m.g Thhalv10023055m.g Thhalv10023058m.g Thhalv10023059m.g Thhalv10023078m.g Thhalv10023083m.g Thhalv10023087m.g Thhalv10023091m.g Thhalv10023092m.g Thhalv10023093m.g Thhalv10023110m.g Thhalv10023118m.g Thhalv10023120m.g Thhalv10023132m.g Thhalv10023133m.g Thhalv10023142m.g Thhalv10023145m.g Thhalv10023149m.g Thhalv10023151m.g Thhalv10023158m.g
Thhalv10023159m.g Thhalv10023165m.g Thhalv10023169m.g Thhalv10023175m.g Thhalv10023184m.g Thhalv10023186m.g Thhalv10023196m.g Thhalv10023199m.g Thhalv10023214m.g Thhalv10023218m.g Thhalv10023225m.g Thhalv10023226m.g Thhalv10023230m.g Thhalv10023243m.g Thhalv10023250m.g Thhalv10023251m.g Thhalv10023261m.g Thhalv10023265m.g Thhalv10023267m.g Thhalv10023268m.g Thhalv10023272m.g Thhalv10023273m.g Thhalv10023279m.g Thhalv10023283m.g Thhalv10023285m.g
Thhalv10023297m.g Thhalv10023306m.g Thhalv10023319m.g Thhalv10023336m.g Thhalv10023337m.g Thhalv10023339m.g Thhalv10023344m.g Thhalv10023346m.g Thhalv10023349m.g Thhalv10023352m.g Thhalv10023353m.g Thhalv10023371m.g Thhalv10023375m.g Thhalv10023387m.g Thhalv10023389m.g Thhalv10023390m.g Thhalv10023391m.g Thhalv10023417m.g Thhalv10023427m.g Thhalv10023430m.g Thhalv10023436m.g Thhalv10023437m.g Thhalv10023440m.g Thhalv10023448m.g Thhalv10023449m.g
Thhalv10023474m.g Thhalv10023476m.g Thhalv10023482m.g Thhalv10023485m.g Thhalv10023497m.g Thhalv10023500m.g Thhalv10023507m.g Thhalv10023515m.g Thhalv10023522m.g Thhalv10023531m.g Thhalv10023538m.g Thhalv10023542m.g Thhalv10023548m.g Thhalv10023549m.g Thhalv10023552m.g Thhalv10023555m.g Thhalv10023556m.g Thhalv10023557m.g Thhalv10023559m.g Thhalv10023566m.g Thhalv10023571m.g Thhalv10023573m.g Thhalv10023574m.g Thhalv10023577m.g Thhalv10023593m.g
Thhalv10023594m.g Thhalv10023602m.g Thhalv10023609m.g Thhalv10023622m.g Thhalv10023628m.g Thhalv10023631m.g Thhalv10023642m.g Thhalv10023643m.g Thhalv10023650m.g Thhalv10023652m.g Thhalv10023658m.g Thhalv10023674m.g Thhalv10023701m.g Thhalv10023712m.g Thhalv10023714m.g Thhalv10023719m.g Thhalv10023720m.g Thhalv10023721m.g Thhalv10023722m.g Thhalv10023728m.g Thhalv10023731m.g Thhalv10023735m.g Thhalv10023736m.g Thhalv10023738m.g Thhalv10023739m.g
Thhalv10023744m.g Thhalv10023746m.g Thhalv10023748m.g Thhalv10023754m.g Thhalv10023758m.g Thhalv10023762m.g Thhalv10023768m.g Thhalv10023773m.g Thhalv10023778m.g Thhalv10023780m.g Thhalv10023787m.g Thhalv10023788m.g Thhalv10023794m.g Thhalv10023797m.g Thhalv10023812m.g Thhalv10023824m.g Thhalv10023829m.g Thhalv10023838m.g Thhalv10023843m.g Thhalv10023847m.g Thhalv10023854m.g Thhalv10023859m.g Thhalv10023862m.g Thhalv10023864m.g Thhalv10023873m.g
Thhalv10023874m.g Thhalv10023876m.g Thhalv10023881m.g Thhalv10023883m.g Thhalv10023893m.g Thhalv10023901m.g Thhalv10023904m.g Thhalv10023905m.g Thhalv10023916m.g Thhalv10023919m.g Thhalv10023920m.g Thhalv10023925m.g Thhalv10023936m.g Thhalv10023938m.g Thhalv10023939m.g Thhalv10023940m.g Thhalv10023946m.g Thhalv10023948m.g Thhalv10023949m.g Thhalv10023971m.g Thhalv10023974m.g Thhalv10023979m.g Thhalv10023980m.g Thhalv10023981m.g Thhalv10023989m.g
Thhalv10024013m.g Thhalv10024017m.g Thhalv10024025m.g Thhalv10024028m.g Thhalv10024033m.g Thhalv10024037m.g Thhalv10024039m.g Thhalv10024051m.g Thhalv10024052m.g Thhalv10024054m.g Thhalv10024060m.g Thhalv10024070m.g Thhalv10024073m.g Thhalv10024076m.g Thhalv10024097m.g Thhalv10024101m.g Thhalv10024105m.g Thhalv10024108m.g Thhalv10024117m.g Thhalv10024119m.g Thhalv10024120m.g Thhalv10024135m.g Thhalv10024136m.g Thhalv10024139m.g Thhalv10024140m.g
Thhalv10024147m.g Thhalv10024148m.g Thhalv10024149m.g Thhalv10024158m.g Thhalv10024162m.g Thhalv10024163m.g Thhalv10024168m.g Thhalv10024169m.g Thhalv10024170m.g Thhalv10024175m.g Thhalv10024177m.g Thhalv10024182m.g Thhalv10024191m.g Thhalv10024200m.g Thhalv10024210m.g Thhalv10024216m.g Thhalv10024217m.g Thhalv10024218m.g Thhalv10024220m.g Thhalv10024222m.g Thhalv10024229m.g Thhalv10024237m.g Thhalv10024239m.g Thhalv10024243m.g Thhalv10024249m.g
Thhalv10024253m.g Thhalv10024262m.g Thhalv10024266m.g Thhalv10024270m.g Thhalv10024273m.g Thhalv10024274m.g Thhalv10024275m.g Thhalv10024277m.g Thhalv10024289m.g Thhalv10024294m.g Thhalv10024295m.g Thhalv10024299m.g Thhalv10024309m.g Thhalv10024312m.g Thhalv10024319m.g Thhalv10024322m.g Thhalv10024323m.g Thhalv10024325m.g Thhalv10024332m.g Thhalv10024336m.g Thhalv10024340m.g Thhalv10024342m.g Thhalv10024343m.g Thhalv10024350m.g Thhalv10024354m.g
Thhalv10024356m.g Thhalv10024358m.g Thhalv10024360m.g Thhalv10024361m.g Thhalv10024366m.g Thhalv10024374m.g Thhalv10024379m.g Thhalv10024383m.g Thhalv10024386m.g Thhalv10024387m.g Thhalv10024388m.g Thhalv10024402m.g Thhalv10024415m.g Thhalv10024417m.g Thhalv10024420m.g Thhalv10024421m.g Thhalv10024426m.g Thhalv10024428m.g Thhalv10024429m.g Thhalv10024436m.g Thhalv10024443m.g Thhalv10024446m.g Thhalv10024449m.g Thhalv10024450m.g Thhalv10024456m.g
Thhalv10024458m.g Thhalv10024459m.g Thhalv10024464m.g Thhalv10024467m.g Thhalv10024471m.g Thhalv10024476m.g Thhalv10024489m.g Thhalv10024496m.g Thhalv10024497m.g Thhalv10024501m.g Thhalv10024505m.g Thhalv10024510m.g Thhalv10024517m.g Thhalv10024520m.g Thhalv10024521m.g Thhalv10024522m.g Thhalv10024524m.g Thhalv10024543m.g Thhalv10024552m.g Thhalv10024561m.g Thhalv10024566m.g Thhalv10024567m.g Thhalv10024568m.g Thhalv10024569m.g Thhalv10024576m.g
Thhalv10024578m.g Thhalv10024589m.g Thhalv10024592m.g Thhalv10024594m.g Thhalv10024599m.g Thhalv10024603m.g Thhalv10024606m.g Thhalv10024614m.g Thhalv10024616m.g Thhalv10024625m.g Thhalv10024626m.g Thhalv10024632m.g Thhalv10024639m.g Thhalv10024652m.g Thhalv10024654m.g Thhalv10024655m.g Thhalv10024657m.g Thhalv10024659m.g Thhalv10024666m.g Thhalv10024667m.g Thhalv10024669m.g Thhalv10024676m.g Thhalv10024681m.g Thhalv10024694m.g Thhalv10024697m.g
Thhalv10024700m.g Thhalv10024710m.g Thhalv10024713m.g Thhalv10024721m.g Thhalv10024727m.g Thhalv10024728m.g Thhalv10024732m.g Thhalv10024761m.g Thhalv10024764m.g Thhalv10024771m.g Thhalv10024773m.g Thhalv10024783m.g Thhalv10024790m.g Thhalv10024807m.g Thhalv10024809m.g Thhalv10024819m.g Thhalv10024820m.g Thhalv10024821m.g Thhalv10024836m.g Thhalv10024837m.g Thhalv10024838m.g Thhalv10024841m.g Thhalv10024842m.g Thhalv10024850m.g Thhalv10024857m.g
Thhalv10024861m.g Thhalv10024865m.g Thhalv10024866m.g Thhalv10024881m.g Thhalv10024890m.g Thhalv10024893m.g Thhalv10024894m.g Thhalv10024895m.g Thhalv10024899m.g Thhalv10024901m.g Thhalv10024902m.g Thhalv10024904m.g Thhalv10024905m.g Thhalv10024909m.g Thhalv10024919m.g Thhalv10024921m.g Thhalv10024922m.g Thhalv10024925m.g Thhalv10024926m.g Thhalv10024930m.g Thhalv10024932m.g Thhalv10024939m.g Thhalv10024942m.g Thhalv10024946m.g Thhalv10024949m.g
Thhalv10024952m.g Thhalv10024953m.g Thhalv10024960m.g Thhalv10024961m.g Thhalv10024965m.g Thhalv10024967m.g Thhalv10024968m.g Thhalv10024971m.g Thhalv10024981m.g Thhalv10024983m.g Thhalv10024984m.g Thhalv10024988m.g Thhalv10024991m.g Thhalv10024994m.g Thhalv10024996m.g Thhalv10025001m.g Thhalv10025004m.g Thhalv10025009m.g Thhalv10025010m.g Thhalv10025012m.g Thhalv10025017m.g Thhalv10025027m.g Thhalv10025032m.g Thhalv10025037m.g Thhalv10025038m.g
Thhalv10025052m.g Thhalv10025059m.g Thhalv10025068m.g Thhalv10025069m.g Thhalv10025079m.g Thhalv10025099m.g Thhalv10025100m.g Thhalv10025102m.g Thhalv10025107m.g Thhalv10025120m.g Thhalv10025126m.g Thhalv10025127m.g Thhalv10025129m.g Thhalv10025130m.g Thhalv10025149m.g Thhalv10025153m.g Thhalv10025156m.g Thhalv10025157m.g Thhalv10025162m.g Thhalv10025167m.g Thhalv10025174m.g Thhalv10025176m.g Thhalv10025198m.g Thhalv10025199m.g Thhalv10025202m.g
Thhalv10025204m.g Thhalv10025205m.g Thhalv10025206m.g Thhalv10025213m.g Thhalv10025216m.g Thhalv10025220m.g Thhalv10025224m.g Thhalv10025225m.g Thhalv10025232m.g Thhalv10025236m.g Thhalv10025237m.g Thhalv10025241m.g Thhalv10025244m.g Thhalv10025251m.g Thhalv10025255m.g Thhalv10025266m.g Thhalv10025271m.g Thhalv10025272m.g Thhalv10025274m.g Thhalv10025284m.g Thhalv10025286m.g Thhalv10025287m.g Thhalv10025292m.g Thhalv10025301m.g Thhalv10025304m.g
Thhalv10025317m.g Thhalv10025322m.g Thhalv10025323m.g Thhalv10025324m.g Thhalv10025333m.g Thhalv10025334m.g Thhalv10025341m.g Thhalv10025343m.g Thhalv10025350m.g Thhalv10025355m.g Thhalv10025356m.g Thhalv10025358m.g Thhalv10025364m.g Thhalv10025367m.g Thhalv10025371m.g Thhalv10025376m.g Thhalv10025381m.g Thhalv10025383m.g Thhalv10025386m.g Thhalv10025387m.g Thhalv10025389m.g Thhalv10025390m.g Thhalv10025396m.g Thhalv10025404m.g Thhalv10025407m.g
Thhalv10025419m.g Thhalv10025421m.g Thhalv10025423m.g Thhalv10025426m.g Thhalv10025428m.g Thhalv10025430m.g Thhalv10025431m.g Thhalv10025444m.g Thhalv10025456m.g Thhalv10025459m.g Thhalv10025466m.g Thhalv10025476m.g Thhalv10025477m.g Thhalv10025489m.g Thhalv10025495m.g Thhalv10025498m.g Thhalv10025502m.g Thhalv10025504m.g Thhalv10025510m.g Thhalv10025512m.g Thhalv10025513m.g Thhalv10025521m.g Thhalv10025540m.g Thhalv10025546m.g Thhalv10025547m.g
Thhalv10025549m.g Thhalv10025559m.g Thhalv10025563m.g Thhalv10025570m.g Thhalv10025572m.g Thhalv10025576m.g Thhalv10025579m.g Thhalv10025580m.g Thhalv10025582m.g Thhalv10025585m.g Thhalv10025589m.g Thhalv10025591m.g Thhalv10025601m.g Thhalv10025602m.g Thhalv10025604m.g Thhalv10025609m.g Thhalv10025618m.g Thhalv10025623m.g Thhalv10025630m.g Thhalv10025642m.g Thhalv10025657m.g Thhalv10025665m.g Thhalv10025668m.g Thhalv10025671m.g Thhalv10025672m.g
Thhalv10025680m.g Thhalv10025683m.g Thhalv10025684m.g Thhalv10025685m.g Thhalv10025691m.g Thhalv10025693m.g Thhalv10025694m.g Thhalv10025698m.g Thhalv10025699m.g Thhalv10025715m.g Thhalv10025717m.g Thhalv10025722m.g Thhalv10025727m.g Thhalv10025735m.g Thhalv10025750m.g Thhalv10025752m.g Thhalv10025754m.g Thhalv10025755m.g Thhalv10025760m.g Thhalv10025765m.g Thhalv10025775m.g Thhalv10025776m.g Thhalv10025778m.g Thhalv10025792m.g Thhalv10025794m.g
Thhalv10025802m.g Thhalv10025813m.g Thhalv10025817m.g Thhalv10025821m.g Thhalv10025823m.g Thhalv10025832m.g Thhalv10025849m.g Thhalv10025856m.g Thhalv10025860m.g Thhalv10025861m.g Thhalv10025862m.g Thhalv10025875m.g Thhalv10025883m.g Thhalv10025896m.g Thhalv10025901m.g Thhalv10025910m.g Thhalv10025911m.g Thhalv10025928m.g Thhalv10025932m.g Thhalv10025936m.g Thhalv10025940m.g Thhalv10025943m.g Thhalv10025944m.g Thhalv10025946m.g Thhalv10025948m.g
Thhalv10025974m.g Thhalv10025976m.g Thhalv10025980m.g Thhalv10025988m.g Thhalv10025989m.g Thhalv10025993m.g Thhalv10025996m.g Thhalv10026004m.g Thhalv10026009m.g Thhalv10026013m.g Thhalv10026014m.g Thhalv10026020m.g Thhalv10026025m.g Thhalv10026029m.g Thhalv10026031m.g Thhalv10026034m.g Thhalv10026035m.g Thhalv10026048m.g Thhalv10026050m.g Thhalv10026060m.g Thhalv10026065m.g Thhalv10026070m.g Thhalv10026081m.g Thhalv10026083m.g Thhalv10026095m.g
Thhalv10026096m.g Thhalv10026102m.g Thhalv10026114m.g Thhalv10026116m.g Thhalv10026125m.g Thhalv10026131m.g Thhalv10026133m.g Thhalv10026137m.g Thhalv10026142m.g Thhalv10026143m.g Thhalv10026148m.g Thhalv10026154m.g Thhalv10026155m.g Thhalv10026160m.g Thhalv10026165m.g Thhalv10026168m.g Thhalv10026175m.g Thhalv10026178m.g Thhalv10026179m.g Thhalv10026184m.g Thhalv10026187m.g Thhalv10026189m.g Thhalv10026190m.g Thhalv10026192m.g Thhalv10026209m.g
Thhalv10026214m.g Thhalv10026216m.g Thhalv10026221m.g Thhalv10026225m.g Thhalv10026226m.g Thhalv10026238m.g Thhalv10026241m.g Thhalv10026246m.g Thhalv10026253m.g Thhalv10026254m.g Thhalv10026257m.g Thhalv10026263m.g Thhalv10026264m.g Thhalv10026267m.g Thhalv10026272m.g Thhalv10026278m.g Thhalv10026281m.g Thhalv10026287m.g Thhalv10026292m.g Thhalv10026294m.g Thhalv10026304m.g Thhalv10026306m.g Thhalv10026310m.g Thhalv10026312m.g Thhalv10026317m.g
Thhalv10026318m.g Thhalv10026320m.g Thhalv10026335m.g Thhalv10026337m.g Thhalv10026341m.g Thhalv10026347m.g Thhalv10026349m.g Thhalv10026353m.g Thhalv10026358m.g Thhalv10026362m.g Thhalv10026369m.g Thhalv10026370m.g Thhalv10026372m.g Thhalv10026381m.g Thhalv10026382m.g Thhalv10026383m.g Thhalv10026402m.g Thhalv10026432m.g Thhalv10026456m.g Thhalv10026463m.g Thhalv10026465m.g Thhalv10026467m.g Thhalv10026471m.g Thhalv10026478m.g Thhalv10026480m.g
Thhalv10026488m.g Thhalv10026506m.g Thhalv10026512m.g Thhalv10026514m.g Thhalv10026547m.g Thhalv10026555m.g Thhalv10026556m.g Thhalv10026561m.g Thhalv10026564m.g Thhalv10026571m.g Thhalv10026572m.g Thhalv10026573m.g Thhalv10026582m.g Thhalv10026584m.g Thhalv10026587m.g Thhalv10026589m.g Thhalv10026594m.g Thhalv10026595m.g Thhalv10026600m.g Thhalv10026603m.g Thhalv10026630m.g Thhalv10026647m.g Thhalv10026651m.g Thhalv10026658m.g Thhalv10026660m.g
Thhalv10026663m.g Thhalv10026666m.g Thhalv10026668m.g Thhalv10026674m.g Thhalv10026677m.g Thhalv10026688m.g Thhalv10026694m.g Thhalv10026708m.g Thhalv10026712m.g Thhalv10026714m.g Thhalv10026741m.g Thhalv10026746m.g Thhalv10026747m.g Thhalv10026761m.g Thhalv10026778m.g Thhalv10026780m.g Thhalv10026783m.g Thhalv10026790m.g Thhalv10026808m.g Thhalv10026821m.g Thhalv10026831m.g Thhalv10026838m.g Thhalv10026839m.g Thhalv10026841m.g Thhalv10026854m.g
Thhalv10026860m.g Thhalv10026863m.g Thhalv10026875m.g Thhalv10026876m.g Thhalv10026880m.g Thhalv10026887m.g Thhalv10026889m.g Thhalv10026890m.g Thhalv10026906m.g Thhalv10026920m.g Thhalv10026924m.g Thhalv10026930m.g Thhalv10026940m.g Thhalv10026955m.g Thhalv10026960m.g Thhalv10026962m.g Thhalv10026963m.g Thhalv10026974m.g Thhalv10026984m.g Thhalv10026993m.g Thhalv10027000m.g Thhalv10027004m.g Thhalv10027010m.g Thhalv10027011m.g Thhalv10027016m.g
Thhalv10027020m.g Thhalv10027021m.g Thhalv10027024m.g Thhalv10027026m.g Thhalv10027034m.g Thhalv10027035m.g Thhalv10027037m.g Thhalv10027038m.g Thhalv10027043m.g Thhalv10027046m.g Thhalv10027053m.g Thhalv10027054m.g Thhalv10027060m.g Thhalv10027061m.g Thhalv10027062m.g Thhalv10027067m.g Thhalv10027068m.g Thhalv10027070m.g Thhalv10027076m.g Thhalv10027085m.g Thhalv10027088m.g Thhalv10027097m.g Thhalv10027103m.g Thhalv10027136m.g Thhalv10027144m.g
Thhalv10027147m.g Thhalv10027152m.g Thhalv10027153m.g Thhalv10027162m.g Thhalv10027163m.g Thhalv10027171m.g Thhalv10027177m.g Thhalv10027183m.g Thhalv10027186m.g Thhalv10027188m.g Thhalv10027196m.g Thhalv10027220m.g Thhalv10027227m.g Thhalv10027237m.g Thhalv10027241m.g Thhalv10027243m.g Thhalv10027244m.g Thhalv10027250m.g Thhalv10027257m.g Thhalv10027270m.g Thhalv10027273m.g Thhalv10027274m.g Thhalv10027277m.g Thhalv10027280m.g Thhalv10027287m.g
Thhalv10027289m.g Thhalv10027297m.g Thhalv10027310m.g Thhalv10027318m.g Thhalv10027319m.g Thhalv10027339m.g Thhalv10027354m.g Thhalv10027356m.g Thhalv10027368m.g Thhalv10027375m.g Thhalv10027377m.g Thhalv10027381m.g Thhalv10027394m.g Thhalv10027398m.g Thhalv10027401m.g Thhalv10027409m.g Thhalv10027413m.g Thhalv10027417m.g Thhalv10027419m.g Thhalv10027426m.g Thhalv10027431m.g Thhalv10027436m.g Thhalv10027437m.g Thhalv10027443m.g Thhalv10027461m.g
Thhalv10027469m.g Thhalv10027479m.g Thhalv10027481m.g Thhalv10027487m.g Thhalv10027500m.g Thhalv10027502m.g Thhalv10027504m.g Thhalv10027523m.g Thhalv10027529m.g Thhalv10027537m.g Thhalv10027542m.g Thhalv10027548m.g Thhalv10027558m.g Thhalv10027559m.g Thhalv10027563m.g Thhalv10027568m.g Thhalv10027574m.g Thhalv10027577m.g Thhalv10027579m.g Thhalv10027585m.g Thhalv10027592m.g Thhalv10027597m.g Thhalv10027600m.g Thhalv10027613m.g Thhalv10027618m.g
Thhalv10027624m.g Thhalv10027630m.g Thhalv10027646m.g Thhalv10027648m.g Thhalv10027653m.g Thhalv10027655m.g Thhalv10027656m.g Thhalv10027666m.g Thhalv10027672m.g Thhalv10027674m.g Thhalv10027682m.g Thhalv10027689m.g Thhalv10027698m.g Thhalv10027704m.g Thhalv10027716m.g Thhalv10027727m.g Thhalv10027730m.g Thhalv10027739m.g Thhalv10027742m.g Thhalv10027749m.g Thhalv10027750m.g Thhalv10027752m.g Thhalv10027764m.g Thhalv10027769m.g Thhalv10027771m.g
Thhalv10027772m.g Thhalv10027775m.g Thhalv10027776m.g Thhalv10027780m.g Thhalv10027783m.g Thhalv10027785m.g Thhalv10027788m.g Thhalv10027793m.g Thhalv10027797m.g Thhalv10027798m.g Thhalv10027801m.g Thhalv10027817m.g Thhalv10027818m.g Thhalv10027824m.g Thhalv10027825m.g Thhalv10027826m.g Thhalv10027830m.g Thhalv10027844m.g Thhalv10027856m.g Thhalv10027860m.g Thhalv10027862m.g Thhalv10027870m.g Thhalv10027874m.g Thhalv10027890m.g Thhalv10027914m.g
Thhalv10027927m.g Thhalv10027935m.g Thhalv10027943m.g Thhalv10027945m.g Thhalv10027968m.g Thhalv10027972m.g Thhalv10027986m.g Thhalv10027988m.g Thhalv10027989m.g Thhalv10027990m.g Thhalv10028001m.g Thhalv10028004m.g Thhalv10028005m.g Thhalv10028014m.g Thhalv10028016m.g Thhalv10028027m.g Thhalv10028042m.g Thhalv10028044m.g Thhalv10028049m.g Thhalv10028050m.g Thhalv10028073m.g Thhalv10028078m.g Thhalv10028082m.g Thhalv10028083m.g Thhalv10028089m.g
Thhalv10028092m.g Thhalv10028094m.g Thhalv10028095m.g Thhalv10028097m.g Thhalv10028099m.g Thhalv10028101m.g Thhalv10028102m.g Thhalv10028106m.g Thhalv10028114m.g Thhalv10028123m.g Thhalv10028132m.g Thhalv10028137m.g Thhalv10028140m.g Thhalv10028155m.g Thhalv10028170m.g Thhalv10028181m.g Thhalv10028182m.g Thhalv10028184m.g Thhalv10028211m.g Thhalv10028213m.g Thhalv10028218m.g Thhalv10028240m.g Thhalv10028248m.g Thhalv10028250m.g Thhalv10028255m.g
Thhalv10028257m.g Thhalv10028259m.g Thhalv10028267m.g Thhalv10028275m.g Thhalv10028277m.g Thhalv10028278m.g Thhalv10028286m.g Thhalv10028291m.g Thhalv10028301m.g Thhalv10028307m.g Thhalv10028317m.g Thhalv10028330m.g Thhalv10028331m.g Thhalv10028339m.g Thhalv10028347m.g Thhalv10028349m.g Thhalv10028351m.g Thhalv10028356m.g Thhalv10028360m.g Thhalv10028365m.g Thhalv10028371m.g Thhalv10028372m.g Thhalv10028374m.g Thhalv10028379m.g Thhalv10028382m.g
Thhalv10028394m.g Thhalv10028400m.g Thhalv10028405m.g Thhalv10028407m.g Thhalv10028409m.g Thhalv10028412m.g Thhalv10028429m.g Thhalv10028437m.g Thhalv10028444m.g Thhalv10028448m.g Thhalv10028452m.g Thhalv10028459m.g Thhalv10028461m.g Thhalv10028471m.g Thhalv10028476m.g Thhalv10028485m.g Thhalv10028496m.g Thhalv10028504m.g Thhalv10028524m.g Thhalv10028526m.g Thhalv10028533m.g Thhalv10028535m.g Thhalv10028538m.g Thhalv10028540m.g Thhalv10028542m.g
Thhalv10028550m.g Thhalv10028551m.g Thhalv10028553m.g Thhalv10028559m.g Thhalv10028561m.g Thhalv10028563m.g Thhalv10028570m.g Thhalv10028576m.g Thhalv10028582m.g Thhalv10028586m.g Thhalv10028589m.g Thhalv10028593m.g Thhalv10028599m.g Thhalv10028601m.g Thhalv10028606m.g Thhalv10028615m.g Thhalv10028616m.g Thhalv10028621m.g Thhalv10028629m.g Thhalv10028630m.g Thhalv10028631m.g Thhalv10028644m.g Thhalv10028649m.g Thhalv10028656m.g Thhalv10028662m.g
Thhalv10028672m.g Thhalv10028683m.g Thhalv10028684m.g Thhalv10028685m.g Thhalv10028696m.g Thhalv10028698m.g Thhalv10028699m.g Thhalv10028704m.g Thhalv10028709m.g Thhalv10028711m.g Thhalv10028712m.g Thhalv10028731m.g Thhalv10028735m.g Thhalv10028736m.g Thhalv10028751m.g Thhalv10028754m.g Thhalv10028757m.g Thhalv10028760m.g Thhalv10028761m.g Thhalv10028770m.g Thhalv10028775m.g Thhalv10028784m.g Thhalv10028785m.g Thhalv10028788m.g Thhalv10028794m.g
Thhalv10028799m.g Thhalv10028802m.g Thhalv10028812m.g Thhalv10028818m.g Thhalv10028822m.g Thhalv10028829m.g Thhalv10028830m.g Thhalv10028833m.g Thhalv10028846m.g Thhalv10028847m.g Thhalv10028849m.g Thhalv10028852m.g Thhalv10028854m.g Thhalv10028858m.g Thhalv10028863m.g Thhalv10028870m.g Thhalv10028872m.g Thhalv10028879m.g Thhalv10028882m.g Thhalv10028883m.g Thhalv10028894m.g Thhalv10028897m.g Thhalv10028898m.g Thhalv10028901m.g Thhalv10028913m.g
Thhalv10028914m.g Thhalv10028915m.g Thhalv10028927m.g Thhalv10028930m.g Thhalv10028937m.g Thhalv10028941m.g Thhalv10028949m.g Thhalv10028954m.g Thhalv10028956m.g Thhalv10028973m.g Thhalv10028985m.g Thhalv10028986m.g Thhalv10028988m.g Thhalv10028989m.g Thhalv10028993m.g Thhalv10028998m.g Thhalv10028999m.g Thhalv10029006m.g Thhalv10029015m.g Thhalv10029030m.g Thhalv10029052m.g Thhalv10029066m.g Thhalv10029067m.g Thhalv10029075m.g Thhalv10029081m.g
Thhalv10029082m.g Thhalv10029093m.g Thhalv10029102m.g Thhalv10029103m.g Thhalv10029104m.g Thhalv10029107m.g Thhalv10029122m.g Thhalv10029133m.g Thhalv10029142m.g Thhalv10029147m.g Thhalv10029148m.g Thhalv10029149m.g Thhalv10029157m.g Thhalv10029169m.g Thhalv10029174m.g Thhalv10029177m.g Thhalv10029184m.g Thhalv10029195m.g Thhalv10029198m.g Thhalv10029200m.g Thhalv10029208m.g Thhalv10029221m.g Thhalv10029227m.g Thhalv10029233m.g Thhalv10029243m.g
Thhalv10029247m.g Thhalv10029248m.g Thhalv10029267m.g Thhalv10029271m.g Thhalv10029296m.g Thhalv10029307m.g Thhalv10029315m.g Thhalv10029317m.g Thhalv10029318m.g Thhalv10029329m.g Thhalv10029332m.g Thhalv10029337m.g Thhalv10029338m.g Thhalv10029341m.g Thhalv10029342m.g Thhalv10029345m.g Thhalv10029353m.g Thhalv10029359m.g Thhalv10029367m.g Thhalv10029368m.g Thhalv10029381m.g Thhalv10029385m.g Thhalv10029388m.g Thhalv10029393m.g Thhalv10029403m.g
Thhalv10029404m.g Thhalv10029415m.g Thhalv10029420m.g Thhalv10029424m.g Thhalv10029426m.g Thhalv10029427m.g Thhalv10029429m.g Thhalv10029435m.g Thhalv10029443m.g Thhalv10029444m.g Thhalv10029445m.g Thhalv10029459m.g Thhalv10029461m.g Thhalv10029469m.g Thhalv10029471m.g Thhalv10029476m.g Thhalv10029487m.g Thhalv10029491m.g Thhalv10029502m.g Thhalv10029507m.g Thhalv10029512m.g Thhalv10029513m.g Thhalv10029521m.g Thhalv10029528m.g Thhalv10029529m.g
